A KEGG organism pathway
Organism: Pantoea allii (Prokaryotes > Bacteria > Enterobacteria > Pantoea)
The steps and any description are KEGG's general ones. This genome's genes are matched to them by orthology.
Only part of this genome's gene assignments is listed here.

[Reactions]
* D-Glutamine => D-Glutamate. D-Glutamine + H2O <=> D-Glutamate + Ammonia (R01579, EC 3.5.1.2). Catalysed by glutaminase: glsB (ACRPH8_22625).
* D-Glutamate => N-Acetyl-D-glutamate. D-Glutamate + Acetyl-CoA <=> N-Acetyl-D-glutamate + CoA (R13096, EC 2.3.1.-). Catalysed by D-glutamate N-acetyltransferase: dgcN (ACRPH8_13445).
* L-Glutamate <=> D-Glutamate (R00260, EC 5.1.1.3). Catalysed by glutamate racemase: murI (ACRPH8_01000).
* D-Serine <=> Pyruvate. D-Serine <=> Pyruvate + Ammonia (R00221, EC 4.3.1.18). Catalysed by D-serine dehydratase: dsdA (ACRPH8_04745).
* LL-2,6-Diaminoheptanedioate <=> meso-2,6-Diaminoheptanedioate (R02735, EC 5.1.1.7). Catalysed by diaminopimelate epimerase: dapF (ACRPH8_21170).

Name of this pathway: D-Amino acid metabolism - Pantoea allii
KEGG pathway palt00470
Class: Metabolism > Metabolism of other amino acids
